Organism: Metamycoplasma canadense. Proteins placed by automatic annotation (unreviewed entries).

Sub-pathway: carbamoyl phosphate from L-arginine
Step 1 of 2: arginine deiminase (EC 3.5.3.6). Genes: arcA (MCAN360_0527, A0A077L9C8)
  L-arginine + H2O = L-citrulline + NH4(+) [RHEA:19597]

Pathway: L-arginine degradation via ADI pathway (amino-acid degradation) in Metamycoplasma canadense.
